Dimethylallyl diphosphate biosynthesis in Roseivivax sediminis

Class: Isoprenoid biosynthesis. Proteins placed by automatic annotation (unreviewed entries).

Sub-pathway: dimethylallyl diphosphate from (2E)-4-hydroxy-3-methylbutenyl diphosphate
Step 1 of 1: 4-hydroxy-3-methylbut-2-enyl diphosphate reductase (EC 1.17.7.4). Genes: ispH (SAMN04515678_109118, A0A1I2A7L9)
  isopentenyl diphosphate + 2 oxidized [2Fe-2S]-[ferredoxin] + H2O = (2E)-4-hydroxy-3-methylbut-2-enyl diphosphate + 2 reduced [2Fe-2S]-[ferredoxin] + 2 H(+) [RHEA:24488]
  dimethylallyl diphosphate + 2 oxidized [2Fe-2S]-[ferredoxin] + H2O = (2E)-4-hydroxy-3-methylbut-2-enyl diphosphate + 2 reduced [2Fe-2S]-[ferredoxin] + 2 H(+) [RHEA:24825]

Sub-pathway: dimethylallyl diphosphate from isopentenyl diphosphate
Step 1 of 1: isopentenyl-diphosphate Delta-isomerase (EC 5.3.3.2). Genes: idi (SAMN04515678_102330, A0A1I1UJ49)
  isopentenyl diphosphate = dimethylallyl diphosphate [RHEA:23284]
